Glycogen biosynthesis in Anaerobacillus alkalidiazotrophicus

Class: Glycan biosynthesis. Proteins placed by automatic annotation (unreviewed entries).

Member: glucose-1-phosphate adenylyltransferase (EC 2.7.7.27). Genes: glgC (BKP45_11315, A0A1S2M4L7)
  alpha-D-glucose 1-phosphate + ATP + H(+) = ADP-alpha-D-glucose + diphosphate [RHEA:12120]
Member: starch synthase (EC 2.4.1.21). Genes: glgA (BKP45_11325, A0A1S2M0S5)
  [(1->4)-alpha-D-glucosyl](n) + ADP-alpha-D-glucose = [(1->4)-alpha-D-glucosyl](n+1) + ADP + H(+) [RHEA:18189]
Other members. Genes: glgB (BKP45_11310, A0A1S2M0E8)
